Phosphatidylglycerol biosynthesis in Zygosaccharomyces mellis

Class: Phospholipid metabolism. Proteins placed by automatic annotation (unreviewed entries).

Sub-pathway: phosphatidylglycerol from CDP-diacylglycerol
Step 1 of 2: CDP-diacylglycerol--glycerol-3-phosphate 1-phosphatidyltransferase (EC 2.7.8.5). Genes: PGS1 (ZYGM_003533, A0A4C2E5E7)
  a CDP-1,2-diacyl-sn-glycerol + sn-glycerol 3-phosphate = a 1,2-diacyl-sn-glycero-3-phospho-(1'-sn-glycero-3'-phosphate) + CMP + H(+) [RHEA:12593]
